A KEGG organism pathway
Organism: Macrococcus equipercicus (Prokaryotes > Bacteria > Bacilli > Macrococcus)
Derived from the reference map by orthology, which does not show that the pathway is active here.
Only part of this genome's gene assignments is listed here.

Reaction sequence 1:
1) L-Serine => O-Acetyl-L-serine. L-Serine + Acetyl-CoA <=> O-Acetyl-L-serine + CoA (R00586, EC 2.3.1.30). Catalysed by serine O-acetyltransferase: cysE (KFV11_10830).
2) O-Acetyl-L-serine + Hydrogen sulfide => L-Cysteine. O-Acetyl-L-serine + Hydrogen sulfide <=> L-Cysteine + Acetate (R00897, EC 2.5.1.47). Catalysed by cysteine synthase: cysK (KFV11_11025).

Further reactions:
Sulfite <=> Hydrogen sulfide. Hydrogen sulfide + 3 NADP+ + 3 H2O <=> Sulfite + 3 NADPH + 3 H+ (R00858, EC 1.8.1.2). Catalysed by sulfite reductase (NADPH) flavoprotein alpha-component: KFV11_09655.
3'-Phosphoadenylyl sulfate => Adenylyl sulfate. 3'-Phosphoadenylyl sulfate + H2O <=> Adenylyl sulfate + Orthophosphate (R00508, EC 3.1.3.7). Catalysed by bifunctional oligoribonuclease and PAP phosphatase NrnA: KFV11_07720.
O-Succinyl-L-homoserine + Hydrogen sulfide => Succinate + L-Homocysteine. O-Succinyl-L-homoserine + Hydrogen sulfide <=> L-Homocysteine + Succinate (R01288, EC 2.5.1.48). Catalysed by cystathionine gamma-synthase: KFV11_00520.
L-Homocysteine => Hydrogen sulfide. L-Homocysteine + H2O <=> Hydrogen sulfide + Ammonia + 2-Oxobutanoate (R01283, EC 4.4.1.2). Catalysed by cystathionine gamma-lyase / homocysteine desulfhydrase: KFV11_10180.
Hydrogen sulfide => Polysulfide. n Hydrogen sulfide + n Quinone <=> Polysulfide + n Hydroquinone (R10152, EC 1.8.5.4). Catalysed by sulfide:quinone oxidoreductase: KFV11_00785.

The pathway described above: Sulfur metabolism - Macrococcus equipercicus
KEGG pathway mequ00920
Class: Metabolism > Energy metabolism

Sulfur is an essential element for life and the metabolism of organic sulfur compounds plays an important role in the global sulfur cycle. Sulfur occurs in various oxidation states ranging from +6 in sulfate to -2 in sulfide (H2S). Sulfate reduction can occur in both an energy consuming assimilatory pathway and an energy producing dissimilatory pathway. The assimilatory pathway, which is found in a wide range of organisms, produces reduced sulfur compounds for the biosynthesis of S-containing amino acids and does not lead to direct excretion of sulfide. In the dissimilatory pathway, which is restricted to obligatory anaerobic bacterial and archaeal lineages, sulfate (or sulfur) is the terminal electron acceptor of the respiratory chain producing large quantities of inorganic sulfide. Both pathways start from the activation of sulfate by reaction with ATP to form adenylyl sulfate (APS). In the assimilatory pathway APS is converted to 3'-phosphoadenylyl sulfate (PAPS) and then reduced to sulfite, and sulfite is further reduced to sulfide by the assimilatory sulfite reductase. In the dissimilatory pathway APS is directly reduced to sulfite, and sulfite is further reduced to sulfide by the dissimilatory sulfite reductase. The capacity for oxidation of sulfur is quite widespread among bacteria and archaea, comprising phototrophs and chemolithoautotrophs. The SOX (sulfur-oxidation) system is a well-known sulfur oxidation pathway and is found in both photosynthetic and non-photosynthetic sulfur-oxidizing bacteria. Green sulfur bacteria and purple sulfur bacteria carry out anoxygenic photosynthesis with reduced sulfur compounds such as sulfide and elemental sulfur, as well as thiosulfate (in some species with the SOX system), as the electron donor for photoautotrophic growth. In some chemolithoautotrophic sulfur oxidizers (such as Thiobacillus denitrificans), it has been suggested that dissimilatory sulfur reduction enzymes operate in the reverse direction, forming a sulfur oxidation pathway from sulfite to APS and then to sulfate.

Modules complete in this genome:
Cysteine biosynthesis, serine => cysteine (M00021)
